Glycolate biosynthesis in Pistricoccus aurantiacus

Class: Organic acid metabolism. Proteins placed by automatic annotation (unreviewed entries).

Sub-pathway: glycolate from 2-phosphoglycolate
Step 1 of 1: phosphoglycolate phosphatase (EC 3.1.3.18). Genes: FGL86_15900 (A0A5B8T0B3)
  2-phosphoglycolate + H2O = glycolate + phosphate [RHEA:14369]
